A KEGG organism pathway
Organism: Antarcticibacterium flavum (Prokaryotes > Bacteria > Bacteroidota > Antarcticibacterium)
The steps and any description are KEGG's general ones. This genome's genes are matched to them by orthology.

[Reaction sequence 1]
Step 1: Pyruvate + Thiamin diphosphate => 2-(alpha-Hydroxyethyl)thiamine diphosphate. Pyruvate + Thiamin diphosphate <=> 2-(alpha-Hydroxyethyl)thiamine diphosphate + CO2 (R00014, EC 1.2.4.1). Catalysed by pyruvate dehydrogenase E1 component subunit alpha: pdhA (FHG64_07335); pyruvate dehydrogenase E1 component subunit beta: FHG64_05805.
Step 2: 2-(alpha-Hydroxyethyl)thiamine diphosphate + Enzyme N6-(lipoyl)lysine <=> [Dihydrolipoyllysine-residue acetyltransferase] S-acetyldihydrolipoyllysine + Thiamin diphosphate (R03270, EC 1.2.4.1). Catalysed by pyruvate dehydrogenase E1 component subunit alpha: pdhA; pyruvate dehydrogenase E1 component subunit beta: FHG64_05805.
Step 3: [Dihydrolipoyllysine-residue acetyltransferase] S-acetyldihydrolipoyllysine <=> Acetyl-CoA + Enzyme N6-(dihydrolipoyl)lysine. Acetyl-CoA + Enzyme N6-(dihydrolipoyl)lysine <=> CoA + [Dihydrolipoyllysine-residue acetyltransferase] S-acetyldihydrolipoyllysine (R02569, EC 2.3.1.12). Catalysed by pyruvate dehydrogenase E2 component (dihydrolipoyllysine-residue acetyltransferase): FHG64_07330.
* Alternative to steps 1-3: Pyruvate => Acetyl-CoA. Pyruvate + CoA + NAD+ <=> Acetyl-CoA + CO2 + NADH + H+ (R00209, EC 1.2.1.104). Catalysed by pyruvate dehydrogenase E1 component subunit alpha: pdhA; pyruvate dehydrogenase E1 component subunit beta: FHG64_05805; dihydrolipoyl dehydrogenase: lpdA (FHG64_02205), lpdA (FHG64_16785), lpdA (FHG64_17250); pyruvate dehydrogenase E2 component (dihydrolipoyllysine-residue acetyltransferase): FHG64_07330.
Step 4: Enzyme N6-(dihydrolipoyl)lysine <=> Enzyme N6-(lipoyl)lysine. Enzyme N6-(dihydrolipoyl)lysine + NAD+ <=> Enzyme N6-(lipoyl)lysine + NADH + H+ (R07618, EC 1.8.1.4). Catalysed by dihydrolipoyl dehydrogenase: lpdA.

[Reaction sequence 2]
Step 1: Acetyl-CoA <=> Acetyl phosphate. Acetyl-CoA + Orthophosphate <=> CoA + Acetyl phosphate (R00230, EC 2.3.1.8). Catalysed by phosphate acetyltransferase: FHG64_00075.
Step 2: Acetyl phosphate <=> Acetate. ATP + Acetate <=> ADP + Acetyl phosphate (R00315, EC 2.7.2.1). Catalysed by acetate kinase: FHG64_00070, FHG64_18985.

[Further reactions]
* (S)-Malate <=> Pyruvate + CO2. (S)-Malate + NADP+ <=> Pyruvate + CO2 + NADPH + H+ (R00216, EC 1.1.1.40). Catalysed by malate dehydrogenase (oxaloacetate-decarboxylating)(NADP+): FHG64_12290.
* Oxaloacetate <=> (S)-Malate. (S)-Malate + NAD+ <=> Oxaloacetate + NADH + H+ (R00342, EC 1.1.1.37). Catalysed by malate dehydrogenase: mdh (FHG64_06785).
* Phosphoenolpyruvate => Pyruvate. ATP + Pyruvate <=> ADP + Phosphoenolpyruvate (R00200, EC 2.7.1.40). Catalysed by pyruvate kinase: FHG64_05165, pyk (FHG64_10065).
* Acetate <=> Acetyl adenylate. ATP + Acetate <=> Diphosphate + Acetyl adenylate (R00316, EC 6.2.1.1). Catalysed by acetyl-CoA synthetase: acs (FHG64_02500).
* Acetyl adenylate <=> Acetyl-CoA. Acetyl adenylate + CoA <=> AMP + Acetyl-CoA (R00236, EC 6.2.1.1). Catalysed by acetyl-CoA synthetase: acs.
* Acetyl-CoA => Acetoacetyl-CoA. 2 Acetyl-CoA <=> CoA + Acetoacetyl-CoA (R00238, EC 2.3.1.9). Catalysed by acetyl-CoA C-acetyltransferase: FHG64_00225.
* Pyruvate => Oxaloacetate. ATP + Pyruvate + HCO3- <=> ADP + Orthophosphate + Oxaloacetate (R00344, EC 6.4.1.1). Catalysed by pyruvate carboxylase: FHG64_13950; pyruvate carboxylase subunit A: accC (FHG64_18240).
* Acetyl-CoA => Malonyl-CoA. ATP + Acetyl-CoA + HCO3- <=> ADP + Orthophosphate + Malonyl-CoA (R00742, EC 6.4.1.2). Catalysed by acetyl-CoA carboxylase, biotin carboxylase subunit: accC (FHG64_09855); acetyl-CoA carboxylase carboxyl transferase subunit alpha: FHG64_14235; acetyl-CoA carboxylase carboxyl transferase subunit beta: accD (FHG64_13430); acetyl-CoA carboxylase biotin carboxyl carrier protein: accB (FHG64_09850).
* Acetyl-CoA => alpha-Isopropylmalate. alpha-Isopropylmalate + CoA <=> Acetyl-CoA + 3-Methyl-2-oxobutanoic acid + H2O (R01213, EC 2.3.3.13). Catalysed by 2-isopropylmalate synthase: FHG64_04345.
* (R)-Lactate <=> Pyruvate. (R)-Lactate + NAD+ <=> Pyruvate + NADH + H+ (R00704, EC 1.1.1.28). Catalysed by D-lactate dehydrogenase: FHG64_05635.
* Oxaloacetate <=> Phosphoenolpyruvate. ATP + Oxaloacetate <=> ADP + Phosphoenolpyruvate + CO2 (R00341, EC 4.1.1.49). Catalysed by phosphoenolpyruvate carboxykinase (ATP): pckA (FHG64_11235).
* Phosphoenolpyruvate => Pyruvate. Nucleoside triphosphate + Pyruvate <=> NDP + Phosphoenolpyruvate (R02320, EC 2.7.1.40). Catalysed by pyruvate kinase: FHG64_05165, pyk.
* (S)-Malate <=> Fumarate. (S)-Malate <=> Fumarate + H2O (R01082, EC 4.2.1.2). Catalysed by fumarate hydratase, class II: fumC (FHG64_01950).
* Ethanol <=> Acetaldehyde. Ethanol + NADP+ <=> Acetaldehyde + NADPH + H+ (R00746, EC 1.1.1.2). Catalysed by alcohol dehydrogenase (NADP+): FHG64_02240; alcohol dehydrogenase (NADP+): FHG64_06615.
* Acetaldehyde <=> Acetate. Acetaldehyde + NADP+ + H2O <=> Acetate + NADPH + H+ (R00711, EC 1.2.1.-). Catalysed by aldehyde dehydrogenase: FHG64_05740.
* (R)-Lactaldehyde <=> Methylglyoxal. (R)-Lactaldehyde + NAD+ <=> Methylglyoxal + NADH + H+ (R02527, EC 1.1.1.79). Catalysed by glyoxylate/hydroxypyruvate reductase: FHG64_05560.

Name of this pathway: Pyruvate metabolism - Antarcticibacterium flavum
KEGG pathway afla00620
Class: Metabolism > Carbohydrate metabolism

[Modules complete in this genome]
* Phosphate acetyltransferase-acetate kinase pathway, acetyl-CoA => acetate (M00579)
* Pyruvate oxidation, pyruvate => acetyl-CoA (M00307)
